Tryptophan metabolism - Plutella xylostella (diamondback moth)
KEGG pathway pxy00380
Organism: Plutella xylostella (diamondback moth) (Eukaryotes > Animals > Insects > Lepidoptera)
Derived from the reference map by orthology, which does not show that the pathway is active here.
Class: Metabolism > Amino acid metabolism

## Reactions
L-Tryptophan => L-Formylkynurenine. L-Tryptophan + Oxygen <=> L-Formylkynurenine (R00678, EC 1.13.11.11). Catalysed by tryptophan 2,3-dioxygenase: vermilion (105380941).
L-Formylkynurenine => L-Kynurenine. L-Formylkynurenine + H2O <=> Formate + L-Kynurenine (R01959, EC 3.5.1.9). Catalysed by arylformamidase: 105386122.
L-Kynurenine => 3-Hydroxy-L-kynurenine. L-Kynurenine + Oxygen + NADPH + H+ <=> 3-Hydroxy-L-kynurenine + NADP+ + H2O (R01960, EC 1.14.13.9). Catalysed by kynurenine 3-monooxygenase: cn (105390351).
5-Hydroxy-L-tryptophan => Serotonin. 5-Hydroxy-L-tryptophan <=> Serotonin + CO2 (R02701, EC 4.1.1.28). Catalysed by aromatic-L-amino-acid/L-tryptophan decarboxylase: 105380304, 105380305, 105382593.
L-Tryptophan => Tryptamine. L-Tryptophan <=> Tryptamine + CO2 (R00685, EC 4.1.1.105, 4.1.1.28). Catalysed by aromatic-L-amino-acid/L-tryptophan decarboxylase: 105380304, 105380305, 105382593.
3-Hydroxyanthranilate => Cinnavalininate. 2 3-Hydroxyanthranilate + 4 Oxygen <=> Cinnavalininate + 2 Superoxide + 2 Hydrogen peroxide + 2 H+ (R02670, EC 1.11.1.6). Catalysed by catalase: LOC105398438 (105398438), LOC105384526 (105384526), Cat (105382676), LOC105387387 (105387387), LOC105385725 (105385725), LOC105385727 (105385727), 105385751, LOC105388915 (105388915), LOC105394832 (105394832), LOC105386823 (105386823), LOC119691251 (119691251), LOC119691657 (119691657), 125488565.
Indole-3-acetaldehyde => Indole-3-acetate. Indole-3-acetaldehyde + NAD+ + H2O <=> Indole-3-acetate + NADH + H+ (R02678, EC 1.2.1.3). Catalysed by aldehyde dehydrogenase (NAD+): 105382838, Aldh (105390940); aldehyde dehydrogenase family 7 member A1: Aldh7A1 (105385639).
Formylanthranilate => Anthranilate. Formylanthranilate + H2O <=> Formate + Anthranilate (R00988, EC 3.5.1.9). Catalysed by arylformamidase: 105386122.
L-Kynurenine => 4-(2-Aminophenyl)-2,4-dioxobutanoate. L-Kynurenine + 2-Oxoglutarate <=> 4-(2-Aminophenyl)-2,4-dioxobutanoate + L-Glutamate (R01956, EC 2.6.1.7). Catalysed by kynurenine---oxoglutarate transaminase / cysteine-S-conjugate beta-lyase / glutamine---phenylpyruvate transaminase: Kyat (105380713); kynurenine/2-aminoadipate aminotransferase: LOC105390263 (105390263).
3-Hydroxy-L-kynurenine => 4-(2-Amino-3-hydroxyphenyl)-2,4-dioxobutanoate. 3-Hydroxy-L-kynurenine + 2-Oxoglutarate <=> 4-(2-Amino-3-hydroxyphenyl)-2,4-dioxobutanoate + L-Glutamate (R04171, EC 2.6.1.7). Catalysed by kynurenine---oxoglutarate transaminase / cysteine-S-conjugate beta-lyase / glutamine---phenylpyruvate transaminase: Kyat; kynurenine/2-aminoadipate aminotransferase: LOC105390263.
2-Oxoadipate => Glutaryl-CoA. 2-Oxoadipate + CoA + NAD+ <=> Glutaryl-CoA + CO2 + NADH + H+ (R01933, EC 1.2.1.-). Catalysed by 2-oxoglutarate dehydrogenase E2 component (dihydrolipoamide succinyltransferase): 105392945, 119691956; 2-oxoadipate dehydrogenase E1 component: 105382046.
Glutaryl-CoA => Crotonoyl-CoA. Glutaryl-CoA + Electron-transferring flavoprotein <=> Crotonoyl-CoA + Reduced electron-transferring flavoprotein + CO2 (R02488, EC 1.3.8.6). Catalysed by glutaryl-CoA dehydrogenase: 105393313.
Crotonoyl-CoA => (S)-3-Hydroxybutanoyl-CoA. (S)-3-Hydroxybutanoyl-CoA <=> Crotonoyl-CoA + H2O (R03026, EC 4.2.1.17). Catalysed by enoyl-CoA hydratase: Echs1 (105393519); enoyl-CoA hydratase / long-chain 3-hydroxyacyl-CoA dehydrogenase: Mtpalpha (105387328).
(S)-3-Hydroxybutanoyl-CoA => Acetoacetyl-CoA. (S)-3-Hydroxybutanoyl-CoA + NAD+ <=> Acetoacetyl-CoA + NADH + H+ (R01975, EC 1.1.1.35). Catalysed by 3-hydroxyacyl-CoA dehydrogenase: 105396360, 3HCD (105384951).
Acetoacetyl-CoA => Acetyl-CoA. 2 Acetyl-CoA <=> CoA + Acetoacetyl-CoA (R00238, EC 2.3.1.9). Catalysed by acetyl-CoA C-acetyltransferase: Acat1 (105383944).
5-Hydroxy-N-formylkynurenine => 5-Hydroxykynurenine. 5-Hydroxy-N-formylkynurenine + H2O <=> 5-Hydroxykynurenine + Formate (R04911, EC 3.5.1.9). Catalysed by arylformamidase: 105386122.
5-Hydroxykynurenine => 5-Hydroxykynurenamine. 5-Hydroxykynurenamine + CO2 <=> 5-Hydroxykynurenine (R04909, EC 4.1.1.28). Catalysed by aromatic-L-amino-acid/L-tryptophan decarboxylase: 105380304, 105380305, 105382593.
5-Hydroxyindoleacetaldehyde => 5-Hydroxyindoleacetate. 5-Hydroxyindoleacetaldehyde + NAD+ + H2O <=> 5-Hydroxyindoleacetate + H+ + NADH (R04903, EC 1.2.1.3). Catalysed by aldehyde dehydrogenase (NAD+): 105382838, Aldh; aldehyde dehydrogenase family 7 member A1: Aldh7A1.
